Protein homeostasis > ubiquitin-proteasome system > N-degron pathways > Ac/N-degron pathway > Doa10 E3 ubiquitin ligase complex > E2 ubiquitin-conjugating component Ubc32
Allium sativum, MapMan bin assignment (PLAZA 5.0)

Identifier: 19.2.1.1.1.2
Parent bin: Protein homeostasis > ubiquitin-proteasome system > N-degron pathways > Ac/N-degron pathway > Doa10 E3 ubiquitin ligase complex

Genes assigned to this bin (1):
- Asa6G02141
